Transport, extracellular in Homo sapiens (part 2 of 5)
Subsystem of HepG2 (ecModels, cell_lines), a genome-scale metabolic model of Homo sapiens. It holds 1062 reactions and 152 genes.

207. HMR_6247
   prostaglandin F2alpha [extracellular] → prostaglandin F2alpha [cytosol]
   Genes: SLC22A3

208. HMR_6248
   estrone 3-sulfate [extracellular] → estrone 3-sulfate [cytosol]
   Genes: SLCO2B1

209. HMR_6249
   dehydroepiandrosterone sulfate [extracellular] → dehydroepiandrosterone sulfate [cytosol]
   Genes: ABCC11 or SLCO2B1

210. HMR_7951
   dehydroepiandrosterone sulfate [cytosol] ⇌ dehydroepiandrosterone sulfate [endoplasmic reticulum]

211. HMR_6254
   leukotriene A4 [cytosol] ⇌ leukotriene A4 [extracellular]

212. HMR_6257
   reverse triiodthyronine [cytosol] ⇌ reverse triiodthyronine [extracellular]
   Genes: SLCO4A1

213. HMR_6275
   ascorbate [extracellular] + 2 Na+ [extracellular] → ascorbate [cytosol] + 2 Na+ [cytosol]
   Genes: SLC23A2 or SLC23A1

214. HMR_6366
   deoxyguanosine [cytosol] ⇌ deoxyguanosine [extracellular]
   Genes: SLC29A1

215. HMR_6367
   deoxyadenosine [cytosol] ⇌ deoxyadenosine [extracellular]
   Genes: SLC29A1

216. HMR_6368
   deoxycytidine [cytosol] ⇌ deoxycytidine [extracellular]
   Genes: SLC29A1

217. HMR_6369
   deoxyinosine [cytosol] → deoxyinosine [extracellular]
   Genes: SLC29A1

218. HMR_6406
   ATP [cytosol] + H2O [cytosol] + lipoic acid [extracellular] + 2 Na+ [extracellular] → ADP [cytosol] + lipoic acid [cytosol] + 2 Na+ [cytosol] + Pi [cytosol]
   Genes: SLC5A6

219. HMR_6424
   alpha-tocotrienol [cytosol] ⇌ alpha-tocotrienol [extracellular]

220. HMR_6439
   gamma-tocotrienol [extracellular] → gamma-tocotrienol [cytosol]

221. HMR_6462
   gamma-tocopherol [cytosol] ⇌ gamma-tocopherol [extracellular]

222. HMR_6474
   alpha-tocopherol [cytosol] ⇌ alpha-tocopherol [extracellular]

223. HMR_6505
   riboflavin [cytosol] ⇌ riboflavin [extracellular]

224. HMR_6516
   hydrogen-cyanide [cytosol] ⇌ hydrogen-cyanide [extracellular]

225. HMR_7109
   benzo[a]pyrene [extracellular] → benzo[a]pyrene [cytosol]

226. HMR_7111
   naphthalene [extracellular] → naphthalene [cytosol]

227. HMR_7113
   aflatoxin B1 [extracellular] → aflatoxin B1 [cytosol]

228. HMR_7115
   trichloroethene [extracellular] → trichloroethene [cytosol]

229. HMR_7117
   bromobenzene [extracellular] → bromobenzene [cytosol]

230. HMR_7119
   7,12-dimethylbenz[a]anthracene [extracellular] → 7,12-dimethylbenz[a]anthracene [cytosol]

231. HMR_7121
   4-(n-nitrosomethylamino)-1-(3-pyridyl)-1-butanone [extracellular] → 4-(n-nitrosomethylamino)-1-(3-pyridyl)-1-butanone [cytosol]

232. HMR_7123
   1-nitronaphthalene [extracellular] → 1-nitronaphthalene [cytosol]

233. HMR_7125
   1,1-dichloroethylene [extracellular] → 1,1-dichloroethylene [cytosol]

234. HMR_7127
   1,2-dibromoethane [extracellular] → 1,2-dibromoethane [cytosol]

235. HMR_7633
   2 ATP [cytosol] + 2 H2O [cytosol] + 3 histamine [cytosol] → 2 ADP [cytosol] + 3 histamine [extracellular] + 2 Pi [cytosol]
   Genes: SLC18A2

236. HMR_7634
   3 5-hydroxy-L-tryptophan [cytosol] + 2 ATP [cytosol] + 2 H2O [cytosol] → 3 5-hydroxy-L-tryptophan [extracellular] + 2 ADP [cytosol] + 2 Pi [cytosol]
   Genes: SLC18A2

237. HMR_7635
   3 adrenaline [cytosol] + 2 ATP [cytosol] + 2 H2O [cytosol] → 2 ADP [cytosol] + 3 adrenaline [extracellular] + 2 Pi [cytosol]
   Genes: SLC18A2

238. HMR_9192
   adrenaline [cytosol] ⇌ adrenaline [extracellular]
   Genes: SLC29A4

239. HMR_7639
   D-aspartate [extracellular] + H+ [extracellular] + K+ [cytosol] + 3 Na+ [extracellular] → D-aspartate [cytosol] + H+ [cytosol] + K+ [extracellular] + 3 Na+ [cytosol]
   Genes: SLC1A2

240. HMR_7666
   biotin [extracellular] + H+ [extracellular] → biotin [cytosol] + H+ [cytosol]
   Genes: SLC16A1

241. HMR_7667
   ATP [cytosol] + biotin [extracellular] + H2O [cytosol] + 2 Na+ [extracellular] → ADP [cytosol] + biotin [cytosol] + 2 Na+ [cytosol] + Pi [cytosol]
   Genes: SLC5A6

242. HMR_7690
   PNP [cytosol] ⇌ PNP [extracellular]

243. HMR_7691
   ATP [cytosol] + cAMP [cytosol] + H2O [cytosol] → ADP [cytosol] + cAMP [extracellular] + Pi [cytosol]
   Genes: ABCC5 or ABCC4

244. HMR_7692
   ATP [cytosol] + cGMP [cytosol] + H2O [cytosol] → ADP [cytosol] + cGMP [extracellular] + Pi [cytosol]
   Genes: ABCC5 or ABCC4

245. HMR_7735
   heme [cytosol] ⇌ heme [extracellular]
   Genes: SLC46A1

246. HMR_7787
   CTP [cytosol] → CTP [extracellular]

247. HMR_7896
   ethanolamine [cytosol] ⇌ ethanolamine [extracellular]

248. HMR 7898 (HMR_7898)
   ITP [cytosol] ⇌ ITP [extracellular]

249. HMR 7900 (HMR_7900)
   dITP [cytosol] ⇌ dITP [extracellular]

250. HMR_7904
   Na+ [extracellular] + selenate [extracellular] → Na+ [cytosol] + selenate [cytosol]
   Genes: SLC13A1

251. HMR_7905
   ADP-ribose [cytosol] ⇌ ADP-ribose [extracellular]

252. HMR_7964
   ATP [cytosol] + estrone-glucuronide [cytosol] + H2O [cytosol] → ADP [cytosol] + estrone-glucuronide [extracellular] + Pi [cytosol]
   Genes: ABCC3

253. HMR_7967
   androsterone-glucuronide [cytosol] + ATP [cytosol] + H2O [cytosol] → ADP [cytosol] + androsterone-glucuronide [extracellular] + Pi [cytosol]
   Genes: ABCC1

254. HMR_7982
   ATP [cytosol] + etiocholan-3alpha-ol-17-one 3-glucuronide [cytosol] + H2O [cytosol] → ADP [cytosol] + etiocholan-3alpha-ol-17-one 3-glucuronide [extracellular] + Pi [cytosol]
   Genes: ABCC1

255. HMR_7986
   16-glucuronide-estriol [cytosol] + ATP [cytosol] + H2O [cytosol] → 16-glucuronide-estriol [extracellular] + ADP [cytosol] + Pi [cytosol]
   Genes: ABCC1

256. HMR_7990
   5alpha-dihydrotestosterone-glucuronide [cytosol] + ATP [cytosol] + H2O [cytosol] → 5alpha-dihydrotestosterone-glucuronide [extracellular] + ADP [cytosol] + Pi [cytosol]
   Genes: ABCC1

257. HMR_7994
   vitamin D2 [cytosol] ⇌ vitamin D2 [extracellular]

258. HMR_8057
   ebastine [cytosol] ⇌ ebastine [extracellular]

259. HMR_8076
   2 HCO3- [cytosol] + Na+ [cytosol] → 2 HCO3- [extracellular] + Na+ [extracellular]
   Genes: SLC4A7

260. HMR_8077
   3 HCO3- [cytosol] + Na+ [cytosol] → 3 HCO3- [extracellular] + Na+ [extracellular]
   Genes: SLC4A7

261. HMR_8081
   L-dopa [cytosol] ⇌ L-dopa [extracellular]
   Genes: SLC16A10

262. HMR_8225
   acetyl-CoA [cytosol] ⇌ acetyl-CoA [Golgi apparatus]
   Genes: SLC33A1

263. HMR_8340
   L-arabinose [cytosol] ⇌ L-arabinose [extracellular]

264. HMR_8354
   4-aminobutyrate [extracellular] + H+ [extracellular] → 4-aminobutyrate [cytosol] + H+ [cytosol]
   Genes: SLC36A1

265. HMR_8364
   acetone [extracellular] + H+ [extracellular] → acetone [cytosol] + H+ [cytosol]
   Genes: SLC16A3 or SLC16A1

266. HMR 8374 (HMR_8374)
   chitin-component [cytosol] ⇌ chitin-component [extracellular]

267. HMR_8408
   H2O2 [cytosol] ⇌ H2O2 [extracellular]

268. HMR_8429
   creatine [extracellular] + 2 Na+ [extracellular] → creatine [cytosol] + 2 Na+ [cytosol]
   Genes: SLC6A8

269. HMR 8567 (HMR_8567)
   maltodecaose [cytosol] ⇌ maltodecaose [extracellular]

270. HMR_8586
   maltose [cytosol] ⇌ maltose [extracellular]
   Genes: SLC2A3

271. HMR_8612
   aquacob(III)alamin [extracellular] → aquacob(III)alamin [cytosol]

272. HMR_8633
   ATP [cytosol] + bilirubin-monoglucuronoside [cytosol] + H2O [cytosol] → ADP [cytosol] + bilirubin-monoglucuronoside [extracellular] + Pi [cytosol]
   Genes: ABCC1

273. HMR_8658
   ATP [cytosol] + cholate [cytosol] + H2O [cytosol] → ADP [cytosol] + cholate [extracellular] + Pi [cytosol]
   Genes: ABCC3

274. HMR_8678
   cortisol [cytosol] ⇌ cortisol [extracellular]

275. HMR_8760
   D-tagatose [extracellular] → D-tagatose [cytosol]

276. HMR_8846
   dehydroascorbic acid [cytosol] ⇌ dehydroascorbic acid [extracellular]
   Genes: SLC2A3 or SLC2A1 or SLC2A4

277. HMR_8847
   dehydroepiandrosterone sulfate [extracellular] + HCO3- [cytosol] → dehydroepiandrosterone sulfate [cytosol] + HCO3- [extracellular]
   Genes: SLCO2B1

278. HMR_8850
   ATP [cytosol] + H2O [cytosol] + testosterone glucuronide [cytosol] → ADP [cytosol] + Pi [cytosol] + testosterone glucuronide [extracellular]
   Genes: ABCC1

279. HMR_8867
   D-xylose [cytosol] ⇌ D-xylose [extracellular]
   Genes: SLC2A3

280. HMR_8878
   globoside [cytosol] ⇌ globoside [extracellular]

281. HMR_8889
   betaine [extracellular] + 2 Na+ [extracellular] → betaine [cytosol] + 2 Na+ [cytosol]
   Genes: SLC6A12

282. HMR_8901
   GQ1b [cytosol] ⇌ GQ1b [extracellular]

283. HMR_8925
   Na+ [extracellular] + NH3 [cytosol] → Na+ [cytosol] + NH3 [extracellular]
   Genes: SLC9A1

284. HMR_8929
   D-proline [extracellular] + H+ [extracellular] → D-proline [cytosol] + H+ [cytosol]
   Genes: SLC36A1

285. HMR_8930
   ATP [cytosol] + H2O [cytosol] + 2 Na+ [extracellular] + pantothenate [extracellular] → ADP [cytosol] + 2 Na+ [cytosol] + pantothenate [cytosol] + Pi [cytosol]
   Genes: SLC5A6

286. HMR_9173
   XTP [cytosol] ⇌ XTP [extracellular]

287. HMR 9176 (HMR_9176)
   estriol [cytosol] ⇌ estriol [extracellular]

288. HMR 9178 (HMR_9178)
   etiocholanolone [cytosol] ⇌ etiocholanolone [extracellular]

289. HMR_9183
   ADP-glucose [cytosol] ⇌ ADP-glucose [extracellular]

290. HMR 9184 (HMR_9184)
   ADP-mannose [cytosol] ⇌ ADP-mannose [extracellular]

291. HMR 9185 (HMR_9185)
   D-ribulose [cytosol] ⇌ D-ribulose [extracellular]

292. HMR_9607
   2 Na+ [extracellular] + pantothenate [extracellular] → 2 Na+ [cytosol] + pantothenate [cytosol]
   Genes: SLC5A6

293. HMR 9608 (HMR_9608)
   lipoic acid [extracellular] + 2 Na+ [extracellular] → lipoic acid [cytosol] + 2 Na+ [cytosol]
   Genes: SLC5A6

294. HMR 9609 (HMR_9609)
   biotin [extracellular] + 2 Na+ [extracellular] → biotin [cytosol] + 2 Na+ [cytosol]
   Genes: SLC5A6

295. HMR 9619 (HMR_9619)
   creatinine [extracellular] + H+ [extracellular] → creatinine [cytosol] + H+ [cytosol]
   Genes: SLC47A1

296. HMR_9643
   G00040 [cytosol] ⇌ G00040 [extracellular]

297. HMR_9731
   glycophosphatidylinositol-(GPI)-anchored-protein-precursor [cytosol] ⇌ glycophosphatidylinositol-(GPI)-anchored-protein-precursor [extracellular]

298. HMR_4312
   D-glucitol [cytosol] ⇌ D-glucitol [extracellular]
   Genes: ARCN1 or COPE or COPA or COPB1 or COPG2 or COPG1 or COPB2

299. HMR 9581 (HMR_9581)
   guanidine [cytosol] ⇌ guanidine [extracellular]
   Genes: SLC22A3

300. HMR 9582 (HMR_9582)
   guanidine [extracellular] + H+ [extracellular] → guanidine [cytosol] + H+ [cytosol]
   Genes: SLC47A1

301. HMR 9583 (HMR_9583)
   metformin [cytosol] ⇌ metformin [extracellular]
   Genes: SLC22A2 or SLC22A1

302. HMR 9584 (HMR_9584)
   H+ [extracellular] + metformin [extracellular] → H+ [cytosol] + metformin [cytosol]
   Genes: SLC47A1

303. HMR_0155
   butyrate [extracellular] ⇌ butyrate [cytosol]
   Genes: FABP3 or SLC27A1 or CD36 or SLC27A3 or FABP1 or FABP5 or SLC27A4 or FABP4

304. HMR_6012
   2-hydroxybutyrate [cytosol] + butyrate [extracellular] ⇌ 2-hydroxybutyrate [extracellular] + butyrate [cytosol]
   Genes: SLC16A6 or SLC16A3 or SLC16A1 or SLC16A4 or SLC16A5

305. HMR_6006
   2-hydroxybutyrate [cytosol] + acetoacetate [extracellular] ⇌ 2-hydroxybutyrate [extracellular] + acetoacetate [cytosol]
   Genes: SLC16A6 or SLC16A3 or SLC16A1 or SLC16A4 or SLC16A5

306. HMR_6007
   2-hydroxybutyrate [cytosol] + pyruvate [extracellular] ⇌ 2-hydroxybutyrate [extracellular] + pyruvate [cytosol]
   Genes: SLC16A6 or SLC16A3 or SLC16A1 or SLC16A4 or SLC16A5

307. HMR_6008
   2-hydroxybutyrate [cytosol] + acetate [extracellular] ⇌ 2-hydroxybutyrate [extracellular] + acetate [cytosol]
   Genes: SLC16A6 or SLC16A3 or SLC16A1 or SLC16A4 or SLC16A5

308. HMR_6009
   2-hydroxybutyrate [cytosol] + formate [extracellular] ⇌ 2-hydroxybutyrate [extracellular] + formate [cytosol]
   Genes: SLC16A6 or SLC16A3 or SLC16A1 or SLC16A4 or SLC16A5

309. HMR_6010
   2-hydroxybutyrate [cytosol] + propanoate [extracellular] ⇌ 2-hydroxybutyrate [extracellular] + propanoate [cytosol]
   Genes: SLC16A6 or SLC16A3 or SLC16A1 or SLC16A4 or SLC16A5

310. HMR_6011
   2-hydroxybutyrate [cytosol] + L-lactate [extracellular] ⇌ 2-hydroxybutyrate [extracellular] + L-lactate [cytosol]
   Genes: SLC16A6 or SLC16A3 or SLC16A1 or SLC16A4 or SLC16A5

311. HMR_6013
   2-hydroxybutyrate [cytosol] + retinoate [extracellular] ⇌ 2-hydroxybutyrate [extracellular] + retinoate [cytosol]
   Genes: SLC16A6 or SLC16A3 or SLC16A1 or SLC16A4 or SLC16A5

312. HMR_6030
   2-hydroxybutyrate [cytosol] + AKG [extracellular] ⇌ 2-hydroxybutyrate [extracellular] + AKG [cytosol]
   Genes: SLC16A6 or SLC16A3 or SLC16A1 or SLC16A4 or SLC16A5

313. HMR_6054
   (R)-3-hydroxybutanoate [cytosol] + 2-hydroxybutyrate [extracellular] ⇌ (R)-3-hydroxybutanoate [extracellular] + 2-hydroxybutyrate [cytosol]
   Genes: SLC16A6 or SLC16A3 or SLC16A1 or SLC16A4 or SLC16A5

314. HMR_5018
   (R)-3-hydroxybutanoate [extracellular] + H+ [extracellular] → (R)-3-hydroxybutanoate [cytosol] + H+ [cytosol]
   Genes: SLC16A6 or SLC16A3 or SLC16A1 or SLC16A4 or SLC16A5

315. HMR_6021
   (R)-3-hydroxybutanoate [cytosol] + pyruvate [extracellular] ⇌ (R)-3-hydroxybutanoate [extracellular] + pyruvate [cytosol]
   Genes: SLC16A6 or SLC16A3 or SLC16A1 or SLC16A4 or SLC16A5

316. HMR_6029
   (R)-3-hydroxybutanoate [cytosol] + AKG [extracellular] ⇌ (R)-3-hydroxybutanoate [extracellular] + AKG [cytosol]
   Genes: SLC16A6 or SLC16A3 or SLC16A1 or SLC16A4 or SLC16A5

317. HMR_6036
   (R)-3-hydroxybutanoate [cytosol] + acetate [extracellular] ⇌ (R)-3-hydroxybutanoate [extracellular] + acetate [cytosol]
   Genes: SLC16A6 or SLC16A3 or SLC16A1 or SLC16A4 or SLC16A5

318. HMR_6041
   (R)-3-hydroxybutanoate [cytosol] + formate [extracellular] ⇌ (R)-3-hydroxybutanoate [extracellular] + formate [cytosol]
   Genes: SLC16A6 or SLC16A3 or SLC16A1 or SLC16A4 or SLC16A5

319. HMR_6045
   (R)-3-hydroxybutanoate [cytosol] + propanoate [extracellular] ⇌ (R)-3-hydroxybutanoate [extracellular] + propanoate [cytosol]
   Genes: SLC16A6 or SLC16A3 or SLC16A1 or SLC16A4 or SLC16A5

320. HMR_6047
   (R)-3-hydroxybutanoate [cytosol] + acetoacetate [extracellular] ⇌ (R)-3-hydroxybutanoate [extracellular] + acetoacetate [cytosol]
   Genes: SLC16A6 or SLC16A3 or SLC16A1 or SLC16A4 or SLC16A5

321. HMR_6050
   (R)-3-hydroxybutanoate [cytosol] + L-lactate [extracellular] ⇌ (R)-3-hydroxybutanoate [extracellular] + L-lactate [cytosol]
   Genes: SLC16A6 or SLC16A3 or SLC16A1 or SLC16A4 or SLC16A5

322. HMR_6052
   (R)-3-hydroxybutanoate [cytosol] + butyrate [extracellular] ⇌ (R)-3-hydroxybutanoate [extracellular] + butyrate [cytosol]
   Genes: SLC16A6 or SLC16A3 or SLC16A1 or SLC16A4 or SLC16A5

323. HMR_6053
   (R)-3-hydroxybutanoate [cytosol] + retinoate [extracellular] ⇌ (R)-3-hydroxybutanoate [extracellular] + retinoate [cytosol]
   Genes: SLC16A6 or SLC16A3 or SLC16A1 or SLC16A4 or SLC16A5

324. HMR_6005
   acetoacetate [cytosol] + retinoate [extracellular] ⇌ acetoacetate [extracellular] + retinoate [cytosol]
   Genes: SLC16A6 or SLC16A3 or SLC16A1 or SLC16A4 or SLC16A5

325. HMR_4976
   acetoacetate [extracellular] + H+ [extracellular] → acetoacetate [cytosol] + H+ [cytosol]
   Genes: SLC16A6 or SLC16A3 or SLC16A1 or SLC16A4 or SLC16A5

326. HMR_6000
   acetoacetate [cytosol] + pyruvate [extracellular] ⇌ acetoacetate [extracellular] + pyruvate [cytosol]
   Genes: SLC16A6 or SLC16A3 or SLC16A1 or SLC16A4 or SLC16A5

327. HMR_6001
   acetate [cytosol] + acetoacetate [extracellular] ⇌ acetate [extracellular] + acetoacetate [cytosol]
   Genes: SLC16A6 or SLC16A3 or SLC16A1 or SLC16A4 or SLC16A5

328. HMR_4935
   acetate [extracellular] + H+ [extracellular] → acetate [cytosol] + H+ [cytosol]
   Genes: SLC16A6 or SLC16A3 or SLC16A1 or SLC16A4 or SLC16A5

329. HMR_6015
   acetate [cytosol] + pyruvate [extracellular] ⇌ acetate [extracellular] + pyruvate [cytosol]
   Genes: SLC16A6 or SLC16A3 or SLC16A1 or SLC16A4 or SLC16A5

330. HMR_6022
   acetate [extracellular] + AKG [cytosol] ⇌ acetate [cytosol] + AKG [extracellular]
   Genes: SLC16A6 or SLC16A3 or SLC16A1 or SLC16A4 or SLC16A5

331. HMR_6031
   acetate [cytosol] + formate [extracellular] ⇌ acetate [extracellular] + formate [cytosol]
   Genes: SLC16A6 or SLC16A3 or SLC16A1 or SLC16A4 or SLC16A5

332. HMR_6032
   acetate [cytosol] + propanoate [extracellular] ⇌ acetate [extracellular] + propanoate [cytosol]
   Genes: SLC16A6 or SLC16A3 or SLC16A1 or SLC16A4 or SLC16A5

333. HMR_6033
   acetate [extracellular] + L-lactate [cytosol] ⇌ acetate [cytosol] + L-lactate [extracellular]
   Genes: SLC16A6 or SLC16A3 or SLC16A1 or SLC16A4 or SLC16A5

334. HMR_6034
   acetate [cytosol] + butyrate [extracellular] ⇌ acetate [extracellular] + butyrate [cytosol]
   Genes: SLC16A6 or SLC16A3 or SLC16A1 or SLC16A4 or SLC16A5

335. HMR_6035
   acetate [cytosol] + retinoate [extracellular] ⇌ acetate [extracellular] + retinoate [cytosol]
   Genes: SLC16A6 or SLC16A3 or SLC16A1 or SLC16A4 or SLC16A5

336. HMR_6020
   pyruvate [cytosol] + retinoate [extracellular] ⇌ pyruvate [extracellular] + retinoate [cytosol]
   Genes: SLC16A6 or SLC16A3 or SLC16A1 or SLC16A4 or SLC16A5

337. HMR_4928
   H+ [extracellular] + pyruvate [extracellular] → H+ [cytosol] + pyruvate [cytosol]
   Genes: SLC16A6 or SLC16A3 or SLC16A1 or SLC16A4 or SLC16A5

338. HMR_6014
   AKG [cytosol] + pyruvate [extracellular] ⇌ AKG [extracellular] + pyruvate [cytosol]
   Genes: SLC16A6 or SLC16A3 or SLC16A1 or SLC16A4 or SLC16A5

339. HMR_4933
   AKG [extracellular] + Na+ [extracellular] → AKG [cytosol] + Na+ [cytosol]
   Genes: SLC25A19

340. HMR_6023
   AKG [cytosol] + formate [extracellular] ⇌ AKG [extracellular] + formate [cytosol]
   Genes: SLC16A6 or SLC16A3 or SLC16A1 or SLC16A4 or SLC16A5

341. HMR_5992
   AKG [extracellular] + 3 Na+ [extracellular] → AKG [cytosol] + 3 Na+ [cytosol]
   Genes: SLC13A3

342. HMR_6024
   AKG [cytosol] + propanoate [extracellular] ⇌ AKG [extracellular] + propanoate [cytosol]
   Genes: SLC16A6 or SLC16A3 or SLC16A1 or SLC16A4 or SLC16A5

343. HMR_6025
   acetoacetate [extracellular] + AKG [cytosol] ⇌ acetoacetate [cytosol] + AKG [extracellular]
   Genes: SLC16A6 or SLC16A3 or SLC16A1 or SLC16A4 or SLC16A5

344. HMR_6002
   acetoacetate [cytosol] + formate [extracellular] ⇌ acetoacetate [extracellular] + formate [cytosol]
   Genes: SLC16A6 or SLC16A3 or SLC16A1 or SLC16A4 or SLC16A5

345. HMR_6003
   acetoacetate [cytosol] + propanoate [extracellular] ⇌ acetoacetate [extracellular] + propanoate [cytosol]
   Genes: SLC16A6 or SLC16A3 or SLC16A1 or SLC16A4 or SLC16A5

346. HMR_6004
   acetoacetate [extracellular] + L-lactate [cytosol] ⇌ acetoacetate [cytosol] + L-lactate [extracellular]
   Genes: SLC16A6 or SLC16A3 or SLC16A1 or SLC16A4 or SLC16A5

347. HMR_6046
   acetoacetate [cytosol] + butyrate [extracellular] ⇌ acetoacetate [extracellular] + butyrate [cytosol]
   Genes: SLC16A6 or SLC16A3 or SLC16A1 or SLC16A4 or SLC16A5

348. HMR_6019
   butyrate [cytosol] + pyruvate [extracellular] ⇌ butyrate [extracellular] + pyruvate [cytosol]
   Genes: SLC16A6 or SLC16A3 or SLC16A1 or SLC16A4 or SLC16A5

349. HMR_6027
   AKG [cytosol] + butyrate [extracellular] ⇌ AKG [extracellular] + butyrate [cytosol]
   Genes: SLC16A6 or SLC16A3 or SLC16A1 or SLC16A4 or SLC16A5

350. HMR_6026
   AKG [cytosol] + L-lactate [extracellular] ⇌ AKG [extracellular] + L-lactate [cytosol]
   Genes: SLC16A6 or SLC16A3 or SLC16A1 or SLC16A4 or SLC16A5

351. HMR_6028
   AKG [cytosol] + retinoate [extracellular] ⇌ AKG [extracellular] + retinoate [cytosol]
   Genes: SLC16A6 or SLC16A3 or SLC16A1 or SLC16A4 or SLC16A5

352. HMR_6040
   formate [cytosol] + retinoate [extracellular] ⇌ formate [extracellular] + retinoate [cytosol]
   Genes: SLC16A6 or SLC16A3 or SLC16A1 or SLC16A4 or SLC16A5

353. HMR_6016
   formate [cytosol] + pyruvate [extracellular] ⇌ formate [extracellular] + pyruvate [cytosol]
   Genes: SLC16A6 or SLC16A3 or SLC16A1 or SLC16A4 or SLC16A5

354. HMR_6037
   formate [cytosol] + propanoate [extracellular] ⇌ formate [extracellular] + propanoate [cytosol]
   Genes: SLC16A6 or SLC16A3 or SLC16A1 or SLC16A4 or SLC16A5

355. HMR_6038
   formate [extracellular] + L-lactate [cytosol] ⇌ formate [cytosol] + L-lactate [extracellular]
   Genes: SLC16A6 or SLC16A3 or SLC16A1 or SLC16A4 or SLC16A5

356. HMR_6039
   butyrate [cytosol] + formate [extracellular] ⇌ butyrate [extracellular] + formate [cytosol]
   Genes: SLC16A6 or SLC16A3 or SLC16A1 or SLC16A4 or SLC16A5

357. HMR_6043
   butyrate [cytosol] + propanoate [extracellular] ⇌ butyrate [extracellular] + propanoate [cytosol]
   Genes: SLC16A6 or SLC16A3 or SLC16A1 or SLC16A4 or SLC16A5

358. HMR_6048
   butyrate [extracellular] + L-lactate [cytosol] ⇌ butyrate [cytosol] + L-lactate [extracellular]
   Genes: SLC16A6 or SLC16A3 or SLC16A1 or SLC16A4 or SLC16A5

359. HMR_6051
   butyrate [cytosol] + retinoate [extracellular] ⇌ butyrate [extracellular] + retinoate [cytosol]
   Genes: SLC16A6 or SLC16A3 or SLC16A1 or SLC16A4 or SLC16A5

360. HMR_6044
   propanoate [cytosol] + retinoate [extracellular] ⇌ propanoate [extracellular] + retinoate [cytosol]
   Genes: SLC16A6 or SLC16A3 or SLC16A1 or SLC16A4 or SLC16A5

361. HMR_6017
   propanoate [cytosol] + pyruvate [extracellular] ⇌ propanoate [extracellular] + pyruvate [cytosol]
   Genes: SLC16A6 or SLC16A3 or SLC16A1 or SLC16A4 or SLC16A5

362. HMR_6042
   L-lactate [cytosol] + propanoate [extracellular] ⇌ L-lactate [extracellular] + propanoate [cytosol]
   Genes: SLC16A6 or SLC16A3 or SLC16A1 or SLC16A4 or SLC16A5

363. HMR_5998
   H+ [extracellular] + L-lactate [extracellular] → H+ [cytosol] + L-lactate [cytosol]
   Genes: SLC16A6 or SLC16A3 or SLC16A1 or SLC16A4 or SLC16A5

364. HMR_6018
   L-lactate [cytosol] + pyruvate [extracellular] ⇌ L-lactate [extracellular] + pyruvate [cytosol]
   Genes: SLC16A6 or SLC16A3 or SLC16A1 or SLC16A4 or SLC16A5

365. HMR_6049
   L-lactate [cytosol] + retinoate [extracellular] ⇌ L-lactate [extracellular] + retinoate [cytosol]
   Genes: SLC16A6 or SLC16A3 or SLC16A1 or SLC16A4 or SLC16A5

366. HMR_8670
   2 chloride [extracellular] + formate [cytosol] → 2 chloride [cytosol] + formate [extracellular]
   Genes: SLC26A6

367. HMR_5990
   chloride [cytosol] + K+ [cytosol] → chloride [extracellular] + K+ [extracellular]
   Genes: SLC12A7 or SLC12A4 or SLC12A6

368. HMR_4956
   2 chloride [extracellular] + K+ [extracellular] + Na+ [extracellular] → 2 chloride [cytosol] + K+ [cytosol] + Na+ [cytosol]
   Genes: SLC12A2

369. HMR_5454
   chloride [extracellular] + 2 Na+ [extracellular] + taurine [extracellular] → chloride [cytosol] + 2 Na+ [cytosol] + taurine [cytosol]
   Genes: SLC6A6

370. HMR_5455
   chloride [extracellular] + glycine [extracellular] + 2 Na+ [extracellular] → chloride [cytosol] + glycine [cytosol] + 2 Na+ [cytosol]
   Genes: SLC6A14 or SLC6A9

371. HMR_5458
   alanine [cytosol] + glycine [extracellular] ⇌ alanine [extracellular] + glycine [cytosol]
   Genes: SLC7A5 or SLC3A2

372. HMR_5077
   alanine [extracellular] → alanine [cytosol]
   Genes: SLC7A2 or SLC7A5 or SLC36A1 or SLC7A1 or SLC43A1 or SLC7A7 or SLC43A2 or SLC3A2

373. HMR_5473
   alanine [cytosol] + glutamine [extracellular] ⇌ alanine [extracellular] + glutamine [cytosol]
   Genes: SLC7A5 or SLC3A2

374. HMR_5305
   alanine [extracellular] + Na+ [extracellular] → alanine [cytosol] + Na+ [cytosol]
   Genes: SLC7A2 or SLC6A14 or SLC1A5 or SLC38A1 or SLC1A4 or SLC38A2 or SLC7A1

375. HMR_5474
   alanine [cytosol] + serine [extracellular] ⇌ alanine [extracellular] + serine [cytosol]
   Genes: SLC7A5

376. HMR_5307
   alanine [extracellular] + H+ [cytosol] + 2 Na+ [extracellular] → alanine [cytosol] + H+ [extracellular] + 2 Na+ [cytosol]
   Genes: SLC38A5

377. HMR_5475
   alanine [cytosol] + methionine [extracellular] ⇌ alanine [extracellular] + methionine [cytosol]
   Genes: SLC7A5

378. HMR_5476
   alanine [cytosol] + tryptophan [extracellular] ⇌ alanine [extracellular] + tryptophan [cytosol]
   Genes: SLC7A5

379. HMR_5477
   alanine [cytosol] + phenylalanine [extracellular] ⇌ alanine [extracellular] + phenylalanine [cytosol]
   Genes: SLC7A5

380. HMR_5478
   alanine [cytosol] + tyrosine [extracellular] ⇌ alanine [extracellular] + tyrosine [cytosol]
   Genes: SLC7A5

381. HMR_5479
   alanine [cytosol] + cysteine [extracellular] ⇌ alanine [extracellular] + cysteine [cytosol]
   Genes: SLC7A5

382. HMR_5480
   alanine [cytosol] + leucine [extracellular] ⇌ alanine [extracellular] + leucine [cytosol]
   Genes: SLC7A5

383. HMR_5481
   alanine [cytosol] + proline [extracellular] ⇌ alanine [extracellular] + proline [cytosol]
   Genes: SLC7A5

384. HMR_5482
   alanine [cytosol] + asparagine [extracellular] ⇌ alanine [extracellular] + asparagine [cytosol]
   Genes: SLC7A5

385. HMR_5483
   alanine [cytosol] + valine [extracellular] ⇌ alanine [extracellular] + valine [cytosol]
   Genes: SLC7A5

386. HMR_5484
   alanine [cytosol] + threonine [extracellular] ⇌ alanine [extracellular] + threonine [cytosol]
   Genes: SLC7A5

387. HMR_5485
   alanine [cytosol] + homoserine [extracellular] ⇌ alanine [extracellular] + homoserine [cytosol]
   Genes: SLC7A5

388. HMR_5486
   alanine [cytosol] + isoleucine [extracellular] ⇌ alanine [extracellular] + isoleucine [cytosol]
   Genes: SLC7A5

389. HMR_5602
   alanine [extracellular] + glycine [cytosol] + Na+ [extracellular] → alanine [cytosol] + glycine [extracellular] + Na+ [cytosol]
   Genes: SLC7A6 or SLC7A5

390. HMR_5587
   alanine [cytosol] + glycine [extracellular] + Na+ [extracellular] → alanine [extracellular] + glycine [cytosol] + Na+ [cytosol]
   Genes: SLC7A6 or SLC7A5

391. HMR_5603
   alanine [extracellular] + glutamine [cytosol] + Na+ [extracellular] → alanine [cytosol] + glutamine [extracellular] + Na+ [cytosol]
   Genes: SLC7A6 or SLC1A5

392. HMR_5618
   alanine [cytosol] + glutamine [extracellular] + Na+ [extracellular] → alanine [extracellular] + glutamine [cytosol] + Na+ [cytosol]
   Genes: SLC7A6 or SLC1A5

393. HMR_5604
   alanine [extracellular] + Na+ [extracellular] + serine [cytosol] → alanine [cytosol] + Na+ [cytosol] + serine [extracellular]
   Genes: SLC7A6 or SLC1A5 or SLC1A4

394. HMR_5633
   alanine [cytosol] + Na+ [extracellular] + serine [extracellular] → alanine [extracellular] + Na+ [cytosol] + serine [cytosol]
   Genes: SLC7A6 or SLC1A5 or SLC1A4

395. HMR_5605
   alanine [extracellular] + methionine [cytosol] + Na+ [extracellular] → alanine [cytosol] + methionine [extracellular] + Na+ [cytosol]
   Genes: SLC7A6 or SLC7A5

396. HMR_5648
   alanine [cytosol] + methionine [extracellular] + Na+ [extracellular] → alanine [extracellular] + methionine [cytosol] + Na+ [cytosol]
   Genes: SLC7A6 or SLC7A5

397. HMR_5606
   alanine [extracellular] + Na+ [extracellular] + tryptophan [cytosol] → alanine [cytosol] + Na+ [cytosol] + tryptophan [extracellular]
   Genes: SLC7A6 or SLC7A5

398. HMR_5663
   alanine [cytosol] + Na+ [extracellular] + tryptophan [extracellular] → alanine [extracellular] + Na+ [cytosol] + tryptophan [cytosol]
   Genes: SLC7A6 or SLC7A5

399. HMR_5607
   alanine [extracellular] + Na+ [extracellular] + phenylalanine [cytosol] → alanine [cytosol] + Na+ [cytosol] + phenylalanine [extracellular]
   Genes: SLC7A6 or SLC7A5

400. HMR_5678
   alanine [cytosol] + Na+ [extracellular] + phenylalanine [extracellular] → alanine [extracellular] + Na+ [cytosol] + phenylalanine [cytosol]
   Genes: SLC7A6

401. HMR_5608
   alanine [extracellular] + Na+ [extracellular] + tyrosine [cytosol] → alanine [cytosol] + Na+ [cytosol] + tyrosine [extracellular]
   Genes: SLC7A6 or SLC7A5

402. HMR_5693
   alanine [cytosol] + Na+ [extracellular] + tyrosine [extracellular] → alanine [extracellular] + Na+ [cytosol] + tyrosine [cytosol]
   Genes: SLC7A6

403. HMR_5609
   alanine [extracellular] + cysteine [cytosol] + Na+ [extracellular] → alanine [cytosol] + cysteine [extracellular] + Na+ [cytosol]
   Genes: SLC7A6 or SLC1A5 or SLC1A4

404. HMR_5708
   alanine [cytosol] + cysteine [extracellular] + Na+ [extracellular] → alanine [extracellular] + cysteine [cytosol] + Na+ [cytosol]
   Genes: SLC7A6 or SLC1A5 or SLC1A4

405. HMR_5610
   alanine [extracellular] + leucine [cytosol] + Na+ [extracellular] → alanine [cytosol] + leucine [extracellular] + Na+ [cytosol]
   Genes: SLC7A6 or SLC7A5

406. HMR_5723
   alanine [cytosol] + leucine [extracellular] + Na+ [extracellular] → alanine [extracellular] + leucine [cytosol] + Na+ [cytosol]
   Genes: SLC7A6

407. HMR_5611
   alanine [extracellular] + Na+ [extracellular] + proline [cytosol] → alanine [cytosol] + Na+ [cytosol] + proline [extracellular]
   Genes: SLC7A6 or SLC7A5

408. HMR_5738
   alanine [cytosol] + Na+ [extracellular] + proline [extracellular] → alanine [extracellular] + Na+ [cytosol] + proline [cytosol]
   Genes: SLC7A6

409. HMR_5612
   alanine [extracellular] + asparagine [cytosol] + Na+ [extracellular] → alanine [cytosol] + asparagine [extracellular] + Na+ [cytosol]
   Genes: SLC7A6 or SLC1A5

410. HMR_5753
   alanine [cytosol] + asparagine [extracellular] + Na+ [extracellular] → alanine [extracellular] + asparagine [cytosol] + Na+ [cytosol]
   Genes: SLC7A6 or SLC1A5

411. HMR_5613
   alanine [extracellular] + Na+ [extracellular] + valine [cytosol] → alanine [cytosol] + Na+ [cytosol] + valine [extracellular]
   Genes: SLC7A6 or SLC7A5

412. HMR_5768
   alanine [cytosol] + Na+ [extracellular] + valine [extracellular] → alanine [extracellular] + Na+ [cytosol] + valine [cytosol]
   Genes: SLC7A6

413. HMR_5614
   alanine [extracellular] + Na+ [extracellular] + threonine [cytosol] → alanine [cytosol] + Na+ [cytosol] + threonine [extracellular]
   Genes: SLC7A6 or SLC1A5 or SLC1A4

414. HMR_5783
   alanine [cytosol] + Na+ [extracellular] + threonine [extracellular] → alanine [extracellular] + Na+ [cytosol] + threonine [cytosol]
   Genes: SLC7A6 or SLC1A5 or SLC1A4

415. HMR_5615
   alanine [extracellular] + homoserine [cytosol] + Na+ [extracellular] → alanine [cytosol] + homoserine [extracellular] + Na+ [cytosol]
   Genes: SLC7A6 or SLC7A5

416. HMR_5798
   alanine [cytosol] + homoserine [extracellular] + Na+ [extracellular] → alanine [extracellular] + homoserine [cytosol] + Na+ [cytosol]
   Genes: SLC7A6

417. HMR_5616
   alanine [extracellular] + isoleucine [cytosol] + Na+ [extracellular] → alanine [cytosol] + isoleucine [extracellular] + Na+ [cytosol]
   Genes: SLC7A6 or SLC7A5

418. HMR_5813
   alanine [cytosol] + isoleucine [extracellular] + Na+ [extracellular] → alanine [extracellular] + isoleucine [cytosol] + Na+ [cytosol]
   Genes: SLC7A6

419. HMR_5832
   alanine [extracellular] + lysine [cytosol] + Na+ [extracellular] → alanine [cytosol] + lysine [extracellular] + Na+ [cytosol]
   Genes: SLC7A6

420. HMR_5908
   alanine [cytosol] + lysine [extracellular] → alanine [extracellular] + lysine [cytosol]
   Genes: SLC7A9 or SLC7A6

421. HMR_5833
   alanine [extracellular] + arginine [cytosol] + Na+ [extracellular] → alanine [cytosol] + arginine [extracellular] + Na+ [cytosol]
   Genes: SLC7A6

422. HMR_5924
   alanine [cytosol] + arginine [extracellular] → alanine [extracellular] + arginine [cytosol]
   Genes: SLC7A9 or SLC7A6

423. HMR_5834
   alanine [extracellular] + Na+ [extracellular] + ornithine [cytosol] → alanine [cytosol] + Na+ [cytosol] + ornithine [extracellular]
   Genes: SLC7A6

424. HMR_5940
   alanine [cytosol] + ornithine [extracellular] → alanine [extracellular] + ornithine [cytosol]
   Genes: SLC7A9 or SLC7A6

425. HMR_5835
   alanine [extracellular] + histidine [cytosol] + Na+ [extracellular] → alanine [cytosol] + histidine [extracellular] + Na+ [cytosol]
   Genes: SLC7A6

426. HMR_5956
   alanine [cytosol] + histidine [extracellular] → alanine [extracellular] + histidine [cytosol]
   Genes: SLC7A9 or SLC7A6

427. HMR_5836
   alanine [extracellular] + citrulline [cytosol] + Na+ [extracellular] → alanine [cytosol] + citrulline [extracellular] + Na+ [cytosol]
   Genes: SLC7A6

428. HMR_5972
   alanine [cytosol] + citrulline [extracellular] → alanine [extracellular] + citrulline [cytosol]
   Genes: SLC7A9 or SLC7A6

429. HMR_6372
   alanine [extracellular] + H+ [extracellular] → alanine [cytosol] + H+ [cytosol]
   Genes: SLC36A1 or SLC36A4

430. HMR_9591
   alanine [extracellular] + chloride [extracellular] + 2 Na+ [extracellular] → alanine [cytosol] + chloride [cytosol] + 2 Na+ [cytosol]
   Genes: SLC6A14 or SLC6A9

431. HMR 9605 (HMR_9605)
   alanine [extracellular] + H+ [cytosol] + Na+ [extracellular] → alanine [cytosol] + H+ [extracellular] + Na+ [cytosol]
   Genes: SLC38A5

432. HMR_4849
   citrulline [cytosol] ⇌ citrulline [extracellular]
   Genes: SLC7A2

433. HMR_5581
   citrulline [cytosol] + lysine [extracellular] ⇌ citrulline [extracellular] + lysine [cytosol]
   Genes: SLC7A6 or SLC7A5

434. HMR_5584
   arginine [cytosol] + citrulline [extracellular] ⇌ arginine [extracellular] + citrulline [cytosol]
   Genes: SLC7A6 or SLC7A5

435. HMR_5068
   arginine [extracellular] → arginine [cytosol]
   Genes: SLC7A2 or SLC7A1

436. HMR_5578
   arginine [cytosol] + lysine [extracellular] ⇌ arginine [extracellular] + lysine [cytosol]
   Genes: SLC7A6 or SLC7A5 or SLC3A2